Organism: Drosophila melanogaster. Proteins placed by automatic annotation (unreviewed entries).

Member: aldose 1-epimerase (EC 5.1.3.3). Genes: CG32444-RA (B5RJN5), CG10467-RA (C5WLR2), CG4988 (Q4V6I2), Galml1 (CG32445, Q8MR63), Galm2 (CG10467, Q8MT28), Galm1 (CG32444, Q8SXC3), Galml3 (CG4988, Q9VKF7)
  alpha-D-glucose = beta-D-glucose [RHEA:10264]
  alpha-D-galactose = beta-D-galactose [RHEA:28675]
Member: hexokinase (EC 2.7.1.1); glucokinase (EC 2.7.1.2). Genes: Hex-A (CG3001, Q9GQS3)
  D-glucose + ATP = D-glucose 6-phosphate + ADP + H(+) [RHEA:17825]
  a D-hexose + ATP = a D-hexose 6-phosphate + ADP + H(+) [RHEA:22740]
  D-fructose + ATP = D-fructose 6-phosphate + ADP + H(+) [RHEA:16125]
Member: hexokinase (EC 2.7.1.1); glucokinase (EC 2.7.1.2). Genes: Hex-t2-RA (C6SUZ6), Hex-C (CG8094, Q7JYW9), Hex-A (CG3001, Q9GNH8)
  D-glucose + ATP = D-glucose 6-phosphate + ADP + H(+) [RHEA:17825]
  a D-hexose + ATP = a D-hexose 6-phosphate + ADP + H(+) [RHEA:22740]
  D-fructose + ATP = D-fructose 6-phosphate + ADP + H(+) [RHEA:16125]
  D-mannose + ATP = D-mannose 6-phosphate + ADP + H(+) [RHEA:11028]
Other members. Genes: Hex-C (CG8094, A1Z9Z2), CG10467-RA (B9EQR1), Hex-A (Q7K143), CG12562 (CG32445, Q7KTV7)

Pathway: hexose metabolism (carbohydrate metabolism) in Drosophila melanogaster.
